Predicted complex CPLANE2-FUZ-WDPCP
Organism: Homo sapiens
Complex Portal accession: CPX-21345

Components:
- WDPCP (WD repeat-containing and planar cell polarity effector protein fritz homolog, UniProt O95876)
- FUZ (Protein fuzzy homolog, UniProt Q9BT04)
- CPLANE2 (Ciliogenesis and planar polarity effector 2, UniProt Q9BU20)

hu.MAP: huMAP3_14137.1
Evidence: machine learning method evidence used in automatic assertion (ECO:0008004)